One subsystem of Gut microbiome atlas model msp_0942, a genome-scale metabolic model of Coriobacteriia bacterium CIM:MAG 1296 1 (metagenomic species pangenome msp_0942): 4 reactions.
The model file names no subsystems; reactions are grouped by the subsystem or pathway that their identifiers have in BiGG, VMH, KEGG or MetaCyc, so a group may be only a fragment of its pathway.

- H2O + Taurocholate ⇌ Taurine + Cholate in the cytosol. Taurocholate amidohydrolase (EC 3.5.1.24), no gene assigned.
- H2O + Taurochenodeoxycholate ⇌ Taurine + Chenodiol in the cytosol. chenodeoxycholoyltaurine amidohydrolase (EC 3.5.1.24, 3.5.1.74), no gene assigned.
- H2O + Glycochenodeoxycholate ⇌ Glycine + Chenodiol in the cytosol. Glycochenodeoxycholate amidohydrolase (EC 3.5.1.24), no gene assigned.
- H2O + Glycocholate ⇌ Glycine + Cholate in the cytosol. Glycocholate amidohydrolase (EC 3.5.1.24), no gene assigned.

Subsystem: Primary bile acid biosynthesis